Organism: Digitaria exilis
Source: MapMan bin assignment (PLAZA 5.0)

Mercaptopyruvate sulfurtransferase (3):
Dexi1A01G0005200, Dexi3B01G0036640, DexiUA01G0026020

Sulfur dioxygenase (2):
Dexi5A01G0022650, Dexi5B01G0022870

Desulfhydrase (2):
DexiUA01G0005020, DexiUA01G0005030

MapMan bin: Amino acid metabolism > degradation > cysteine
Identifier: 4.2.6
Parent bin: Amino acid metabolism > degradation
Child terms with annotated genes: Amino acid metabolism > degradation > cysteine > mercaptopyruvate sulfurtransferase (3); Amino acid metabolism > degradation > cysteine > sulfur dioxygenase (2); Amino acid metabolism > degradation > cysteine > cysteine desulfhydrase (2)
